MapMan bin: Multi-process regulation > UPR (Unfolded Protein Response) signalling > S1P/S2P-bZIP17/28 pathway > transcription factor (bZIP17/28)
Species: Tarenaya hassleriana
Database: MapMan bin assignment (PLAZA 5.0)
Identifier: 27.11.2.3
Parent bin: Multi-process regulation > UPR (Unfolded Protein Response) signalling > S1P/S2P-bZIP17/28 pathway

Genes assigned to this bin (3):
- THA.LOC104803232
- THA.LOC104824380
- THA.LOC104816495
